(S)-allantoin degradation in Pseudooceanicola atlanticus

Class: Nitrogen metabolism. Proteins placed by automatic annotation (unreviewed entries).

Sub-pathway: (S)-ureidoglycolate from allantoate (aminidohydrolase route)
Step 1 of 1: allantoicase (EC 3.5.3.4). Genes: alc (ATO9_01510, A0A0A0EGV1)
  allantoate + H2O = (S)-ureidoglycolate + urea [RHEA:11016]
